A KEGG organism pathway
Organism: Mucilaginibacter sp. cycad4 (Prokaryotes > Bacteria > Bacteroidota > Mucilaginibacter)
The steps and any description are KEGG's general ones. This genome's genes are matched to them by orthology.

## Reaction sequence 1 (genes listed for only part of it)
(1) Sulfur-carrier protein => Adenylyl-[sulfur-carrier protein]. Reaction R07459. No gene is listed for this step.
(2) Adenylyl-[sulfur-carrier protein] => Thiocarboxy-[sulfur-carrier protein]. Reaction R07461. No gene is listed for this step.
(3) New starting compound: L-Tyrosine => Iminoglycine. L-Tyrosine + S-Adenosyl-L-methionine + Reduced acceptor <=> Iminoglycine + 4-Cresol + 5'-Deoxyadenosine + L-Methionine + Acceptor (R10246, EC 4.1.99.19). Catalysed by 2-iminoacetate synthase: thiH (SNE26_09660).
(4) 1-Deoxy-D-xylulose 5-phosphate + Iminoglycine + Thiocarboxy-[sulfur-carrier protein] => 2-[(2R,5Z)-2-Carboxy-4-methylthiazol-5(2H)-ylidene]ethyl phosphate. 1-Deoxy-D-xylulose 5-phosphate + Iminoglycine + Thiocarboxy-[sulfur-carrier protein] <=> 2-[(2R,5Z)-2-Carboxy-4-methylthiazol-5(2H)-ylidene]ethyl phosphate + Sulfur-carrier protein + 2 H2O (R10247, EC 2.8.1.10). Catalysed by thiazole synthase: SNE26_09655.
(5) 2-[(2R,5Z)-2-Carboxy-4-methylthiazol-5(2H)-ylidene]ethyl phosphate => 2-(2-Carboxy-4-methylthiazol-5-yl)ethyl phosphate. Reaction R09977. No gene is listed for this step.
(6) New starting compound: Aminoimidazole ribotide => 4-Amino-2-methyl-5-(phosphooxymethyl)pyrimidine. Aminoimidazole ribotide + S-Adenosyl-L-methionine <=> 4-Amino-2-methyl-5-(phosphooxymethyl)pyrimidine + 5'-Deoxyadenosine + L-Methionine + Formate + CO (R03472, EC 4.1.99.17). Catalysed by phosphomethylpyrimidine synthase: thiC (SNE26_09640).
(7) 4-Amino-2-methyl-5-(phosphooxymethyl)pyrimidine => 4-Amino-5-hydroxymethyl-2-methylpyrimidine diphosphate. ATP + 4-Amino-2-methyl-5-(phosphooxymethyl)pyrimidine <=> ADP + 4-Amino-5-hydroxymethyl-2-methylpyrimidine diphosphate (R04509, EC 2.7.4.7). Catalysed by hydroxymethylpyrimidine/phosphomethylpyrimidine kinase: thiD (SNE26_09670).
(8) 4-Amino-5-hydroxymethyl-2-methylpyrimidine diphosphate + 2-(2-Carboxy-4-methylthiazol-5-yl)ethyl phosphate => Thiamin monophosphate. 4-Amino-5-hydroxymethyl-2-methylpyrimidine diphosphate + 2-(2-Carboxy-4-methylthiazol-5-yl)ethyl phosphate <=> Thiamin monophosphate + Diphosphate + CO2 (R10712, EC 2.5.1.3). Catalysed by thiamine-phosphate pyrophosphorylase: SNE26_09645, SNE26_09650, SNE26_19915.
(9) Thiamin monophosphate => Thiamin diphosphate. ATP + Thiamin monophosphate <=> ADP + Thiamin diphosphate (R00617, EC 2.7.4.16). Catalysed by thiamine-monophosphate kinase: thiL (SNE26_23295).

## Reaction sequence 2 (genes listed for only part of it)
(1) 5-(2-Hydroxyethyl)-4-methylthiazole => 4-Methyl-5-(2-phosphooxyethyl)thiazole. Reaction R04448. No gene is listed for this step.
(2) New starting compound: 4-Amino-5-hydroxymethyl-2-methylpyrimidine => 4-Amino-2-methyl-5-(phosphooxymethyl)pyrimidine. ATP + 4-Amino-5-hydroxymethyl-2-methylpyrimidine <=> ADP + 4-Amino-2-methyl-5-(phosphooxymethyl)pyrimidine (R03471, EC 2.7.1.49). Catalysed by hydroxymethylpyrimidine/phosphomethylpyrimidine kinase: thiD.
(3) 4-Amino-2-methyl-5-(phosphooxymethyl)pyrimidine => 4-Amino-5-hydroxymethyl-2-methylpyrimidine diphosphate. Reaction R04509 (thiD), as in step 7 of reaction sequence 1.
(4) 4-Amino-5-hydroxymethyl-2-methylpyrimidine diphosphate + 4-Methyl-5-(2-phosphooxyethyl)thiazole => Thiamin monophosphate. 4-Amino-5-hydroxymethyl-2-methylpyrimidine diphosphate + 4-Methyl-5-(2-phosphooxyethyl)thiazole <=> Diphosphate + Thiamin monophosphate (R03223, EC 2.5.1.3). Catalysed by thiamine-phosphate pyrophosphorylase: SNE26_09645, SNE26_09650, SNE26_19915.

## Further reactions
- Thiamin monophosphate => Thiamine. Thiamin monophosphate + H2O <=> Thiamine + Orthophosphate (R02135, EC 3.1.3.1, 3.1.3.100). Catalysed by alkaline phosphatase: SNE26_12635; ribosome biogenesis GTPase / thiamine phosphate phosphatase: rsgA (SNE26_22890).
- Thiamin diphosphate => Thiamin monophosphate. Thiamin diphosphate + H2O <=> Thiamin monophosphate + Orthophosphate (R00615, EC 3.6.1.-). Catalysed by ribosome biogenesis GTPase / thiamine phosphate phosphatase: rsgA.
- Thiamin diphosphate => Thiamin triphosphate. Thiamin diphosphate + ADP <=> Thiamin triphosphate + AMP (R11319, EC 2.7.4.3). Catalysed by adenylate kinase: SNE26_02210, SNE26_18970.
- D-Glyceraldehyde 3-phosphate + Pyruvate => 1-Deoxy-D-xylulose 5-phosphate. Pyruvate + D-Glyceraldehyde 3-phosphate <=> 1-Deoxy-D-xylulose 5-phosphate + CO2 (R05636, EC 2.2.1.7). Catalysed by 1-deoxy-D-xylulose-5-phosphate synthase: dxs (SNE26_27360).
- [Enzyme]-cysteine + L-Cysteine => [Enzyme]-S-sulfanylcysteine. [Enzyme]-cysteine + L-Cysteine <=> [Enzyme]-S-sulfanylcysteine + L-Alanine (R07460, EC 2.8.1.7). Catalysed by cysteine desulfurase: SNE26_06090, SNE26_12225.

## Other genes on the map
- SNE26_19905

This pathway is Thiamine metabolism - Mucilaginibacter sp. cycad4.
KEGG pathway muy00730
Class: Metabolism > Metabolism of cofactors and vitamins
